A KEGG organism pathway
Organism: Cottoperca gobio (Eukaryotes > Animals > Fishes > other Teleostei)
Derived from the reference map by orthology, which does not show that the pathway is active here.

Interactions and regulation (reference wiring, genes placed by orthology):
Key: -> activation, -| inhibition, => induced expression, =| repressed expression, --- binding, -+- dissociation, ..> indirect effect, -/- lost interaction, ... state change.
insb/ins -> insrb/insra
insrb/insra -> irs4b group (irs4b, irs2b, 115019302 [IRS1], 115023495 [IRS1], 115017676 [IRS2], 115023931 [IRS2])
irs4b group -> pik3cd group (pik3cd, pik3cb, pik3r3b, pik3r1, pik3r2, 115005248 [PIK3CA_B_D], 115006815 [PIK3CA_B_D], 115022421 [PIK3CA_B_D], 115006873 [PIK3R1_2_3], 115013163 [PIK3R1_2_3], 115022645 [PIK3R1_2_3])
pik3cd group -> Phosphatidylinositol-3,4,5-trisphosphate
Phosphatidylinositol-3,4,5-trisphosphate -> akt2 group (akt2, akt3a, akt1, 115018604 [AKT])
akt2 group -> adcy2a group (adcy2a, adcy3b, adcy6a, adcy7, adcy8, adcy9b, adcy9a, 115007486 [ADCY1], 115022993 [ADCY1], 115021083 [ADCY3], 115010615 [ADCY6], 115028833 [ADCY8])
akt2 group -| foxo1a group (foxo1a, foxo3b, foxo3a, 115019246 [FOXO1], 115015775 [FOXO3]) (phosphorylation)
akt2 group -> mtor/rptor/akt1s1 (phosphorylation)
akt2 group -> prkaa2 group (prkaa2, prkaa1, prkab1b, prkab2, prkag1, prkag3a, prkag2b, prkag3b, 115017136 [PRKAB]) (indirect effect)
adcy2a group -> 3',5'-Cyclic AMP
3',5'-Cyclic AMP -> prkacba/prkacaa/prkacbb
prkacba/prkacaa/prkacbb -| foxo1a group (phosphorylation)
foxo1a group => sod2; cat; 115021639 [ATG5]
prkaa2 group -| mtor/rptor/akt1s1
mtor/rptor/akt1s1 -> rps6kb1b/rps6kb1a/115013736 [RPS6KB] (phosphorylation)
igf3/igf1 -> igf1ra
igf1ra -> hrasa/kras/115012331 [KRAS]
hrasa/kras/115012331 [KRAS] -> pik3cd group
insb group (insb, ins, igf3, igf1) -> igf1ra
igf1ra -> 115019302 [IRS1]/115023495 [IRS1]; pik3cd group
115019302 [IRS1]/115023495 [IRS1] -> pik3cd group
akt2 group -| foxo3b/foxo3a/115015775 [FOXO3] (phosphorylation)
akt2 group -> mtor/rptor (phosphorylation)
foxo3b/foxo3a/115015775 [FOXO3] => sod2/sod1; hspa1b group (hspa1b, hspa8, hspb6, 115006097 [HSPA1_6_8], 115017571 [HSPA1_6_8], 115021117 [HSPA1_6_8], 115019065 [CRYAB])
mtor/rptor -> rps6kb1b/rps6kb1a/115013736 [RPS6KB] (phosphorylation)
mtor/rptor -| eif4ebp2
eif4ebp2 => sod2/sod1; hspa1b group
sirt1 -> foxo1a group
prkaa2 group -| mtor/rptor
hdac1/115027770 [HDAC1_2] -| sirt1 (indirect effect)
insrb/insra -> 115019302 [IRS1]/115023495 [IRS1]; pik3cb group (pik3cd, pik3cb, 115005248 [PIK3CA_B_D], 115006815 [PIK3CA_B_D], 115022421 [PIK3CA_B_D])
115019302 [IRS1]/115023495 [IRS1] -> pik3cb group
pik3cb group -> Phosphatidylinositol-3,4,5-trisphosphate
rps6kb1b/rps6kb1a/115013736 [RPS6KB] -| foxa2/115003537 [FOXA2]
foxa2/115003537 [FOXA2] => sod2; cat
foxo3b/foxo3a/115015775 [FOXO3] => sod2; cat
sirt1 -> foxo3b/foxo3a/115015775 [FOXO3]

Genes:
115005248: LOW QUALITY PROTEIN: phosphatidylinositol 4,5-bisphosphate 3-kinase catalytic subunit alpha isoform-like [K00922; EC 2.7.1.153]
115006815: phosphatidylinositol 4,5-bisphosphate 3-kinase catalytic subunit alpha isoform-like [K00922; EC 2.7.1.153]
pik3cd (115011128): phosphatidylinositol 4,5-bisphosphate 3-kinase catalytic subunit delta isoform [K00922; EC 2.7.1.153]
pik3cb (115017742): phosphatidylinositol 4,5-bisphosphate 3-kinase catalytic subunit beta isoform [K00922; EC 2.7.1.153]
115022421: LOW QUALITY PROTEIN: phosphatidylinositol 4,5-bisphosphate 3-kinase catalytic subunit alpha isoform-like [K00922; EC 2.7.1.153]
115006873: phosphatidylinositol 3-kinase regulatory subunit gamma-like [K02649]
pik3r3b (115007466): phosphatidylinositol 3-kinase regulatory subunit gamma-like isoform X1 [K02649]
115013163: phosphatidylinositol 3-kinase regulatory subunit alpha-like isoform X1 [K02649]
pik3r1 (115016511): phosphatidylinositol 3-kinase regulatory subunit alpha isoform X1 [K02649]
pik3r2 (115022195): phosphatidylinositol 3-kinase regulatory subunit beta [K02649]
115022645: phosphatidylinositol 3-kinase regulatory subunit gamma-like isoform X1 [K02649]
hrasa (115009535): GTPase HRas [K02833]
115006097: heat shock 70 kDa protein 1 [K03283]
hspa1b (115010496): LOW QUALITY PROTEIN: heat shock 70 kDa protein-like [K03283]
115017571: heat shock cognate 71 kDa protein-like isoform X1 [K03283]
hspa8 (115019083): heat shock cognate 71 kDa protein [K03283]
115021117: heat shock cognate 70 kDa protein-like [K03283]
clpb (115017653): caseinolytic peptidase B protein homolog [K03695]
cat (115010081): catalase [K03781; EC 1.11.1.6]
prkacba (115006619): cAMP-dependent protein kinase catalytic subunit beta isoform X1 [K04345; EC 2.7.11.11]
prkacaa (115011693): cAMP-dependent protein kinase catalytic subunit alpha [K04345; EC 2.7.11.11]
prkacbb (115022186): cAMP-dependent protein kinase catalytic subunit beta isoform X1 [K04345; EC 2.7.11.11]
akt2 (115017525): RAC-beta serine/threonine-protein kinase [K04456; EC 2.7.11.1]
115018604: RAC-beta serine/threonine-protein kinase-like [K04456; EC 2.7.11.1]
akt3a (115019820): RAC-gamma serine/threonine-protein kinase isoform X1 [K04456; EC 2.7.11.1]
akt1 (115027720): RAC-alpha serine/threonine-protein kinase-like [K04456; EC 2.7.11.1]
insb (115014742): insulin-like [K04526]
ins (115018585): insulin [K04526]
insrb (115006808): insulin receptor-like isoform X1 [K04527; EC 2.7.10.1]
insra (115022820): insulin receptor-like [K04527; EC 2.7.10.1]
sod2 (115003844): superoxide dismutase [Mn], mitochondrial [K04564; EC 1.15.1.1]
sod1 (115019135): superoxide dismutase [Cu-Zn] [K04565; EC 1.15.1.1]
115013736: ribosomal protein S6 kinase beta-2-like [K04688; EC 2.7.11.1]
rps6kb1b (115018012): ribosomal protein S6 kinase beta-1-like [K04688; EC 2.7.11.1]
rps6kb1a (115018618): ribosomal protein S6 kinase beta-1 isoform X1 [K04688; EC 2.7.11.1]
igf1ra (115009816): insulin-like growth factor 1 receptor [K05087; EC 2.7.10.1]
igf3 (115020429): insulin-like growth factor I [K05459]
igf1 (115028254): insulin-like growth factor I [K05459]
hdac1 (115016094): probable histone deacetylase 1-B isoform X1 [K06067; EC 3.5.1.98]
115027770: probable histone deacetylase 1-B [K06067; EC 3.5.1.98]
115017676: insulin receptor substrate 2-like isoform X1 [K07187]
115023931: LOW QUALITY PROTEIN: insulin receptor substrate 2-B-like [K07187]
irs4b (115024036): LOW QUALITY PROTEIN: insulin receptor substrate 2-B-like [K07187]
irs2b (115026042): LOW QUALITY PROTEIN: insulin receptor substrate 2 [K07187]
prkaa2 (115006880): 5'-AMP-activated protein kinase catalytic subunit alpha-2 [K07198; EC 2.7.11.31]
prkaa1 (115016657): 5'-AMP-activated protein kinase catalytic subunit alpha-1 [K07198; EC 2.7.11.31]
prkab1b (115013041): 5'-AMP-activated protein kinase, regulatory beta subunit [K07199]
115017136: 5'-AMP-activated protein kinase, regulatory beta subunit [K07199]
prkab2 (115023062): 5'-AMP-activated protein kinase, regulatory beta subunit [K07199]
prkag1 (115008620): 5'-AMP-activated protein kinase subunit gamma-1 [K07200]
prkag3a (115019864): 5'-AMP-activated protein kinase, regulatory gamma subunit [K07200]
prkag2b (115021980): 5'-AMP-activated protein kinase, regulatory gamma subunit [K07200]
prkag3b (115026668): 5'-AMP-activated protein kinase, regulatory gamma subunit [K07200]
foxo1a (115017485): forkhead box protein O1-A-like [K07201]
115019246: LOW QUALITY PROTEIN: forkhead box protein O1-A-like [K07201]
mtor (115010675): serine/threonine-protein kinase mTOR isoform X1 [K07203; EC 2.7.11.1]
rptor (115016810): regulatory-associated protein of mTOR isoform X1 [K07204]
kras (115009461): GTPase KRas [K07827]
115012331: GTPase HRas-like [K07827]
115003537: hepatocyte nuclear factor 3-beta-like isoform X1 [K08035]
foxa2 (115027424): hepatocyte nuclear factor 3-beta [K08035]
115007486: adenylate cyclase type 1-like [K08041; EC 4.6.1.1]
115022993: LOW QUALITY PROTEIN: adenylate cyclase type 1-like [K08041; EC 4.6.1.1]
adcy2a (115020798): adenylate cyclase type 2 isoform X1 [K08042; EC 4.6.1.1]
adcy3b (115003477): LOW QUALITY PROTEIN: adenylate cyclase type 3-like [K08043; EC 4.6.1.1]
115021083: adenylate cyclase type 3-like [K08043; EC 4.6.1.1]
115010615: adenylate cyclase type 6-like isoform X1 [K08046; EC 4.6.1.1]
adcy6a (115010702): adenylate cyclase type 6 [K08046; EC 4.6.1.1]
adcy7 (115005259): adenylate cyclase type 7 isoform X1 [K08047; EC 4.6.1.1]
adcy8 (115022284): LOW QUALITY PROTEIN: adenylate cyclase type 8 [K08048; EC 4.6.1.1]
115028833: adenylate cyclase type 8-like [K08048; EC 4.6.1.1]
adcy9b (115011853): adenylate cyclase type 9 isoform X1 [K08049; EC 4.6.1.1]
adcy9a (115019777): adenylate cyclase type 9-like [K08049; EC 4.6.1.1]
115021639: autophagy protein 5-like [K08339]
foxo3b (115003640): forkhead box protein O3 [K09408]
foxo3a (115004881): forkhead box protein O3-like [K09408]
115015775: LOW QUALITY PROTEIN: forkhead box protein O6-like [K09408]
115019065: alpha-crystallin A chain-like [K09542]
hspb6 (115021141): heat shock protein beta-6 [K09542]
sirt1 (115019999): NAD-dependent protein deacetylase sirtuin-1 [K11411; EC 2.3.1.286]
115019302: insulin receptor substrate 1-B-like [K16172]
115023495: insulin receptor substrate 1-B-like [K16172]
akt1s1 (115012654): proline-rich AKT1 substrate 1 [K16184]
eif4ebp2 (115019881): eukaryotic translation initiation factor 4E binding protein 2 [K18644]

This pathway is Longevity regulating pathway - multiple species - Cottoperca gobio.
KEGG pathway cgob04213
Class: Organismal Systems > Aging
